Organism: Dioscorea rotundata

Inferred computationally, by protein orthology, from the curated rice pathway; names of forms and residue numbers follow that pathway's proteins.

Steps:

Step 1. Aspartate aminotransferase
L-Glu + OA → L-Asp + 2OG
Compartment: cytosol
Enzyme or catalyst: aspartate transaminase, L-aspartate:2-oxoglutarate transaminase activity (EC 2.6.1.1)
Where:
  L-Glu = L-glutamate(1-)
  OA = oxaloacetate(2-)
  L-Asp = L-aspartate(1-)
  2OG = 2-oxoglutarate(2-)
  aspartate transaminase = any of LOC120279935, LOC120266972, LOC120254052, LOC120259406
Follows, from another pathway: Asparaginase
Leads on, in another pathway, to: Formation of L-Asn catalyzed by asparagine synthase

Participating genes (4): LOC120254052, LOC120259406, LOC120266972, LOC120279935

These steps make up the pathway: Aspartate biosynthesis I
Plant Reactome R-DRO-1119281; GO: L-aspartate biosynthetic process (GO:0006532)

Parent pathway: Amino acid biosynthesis